Organism: Aegilops tauschii
Source: MapMan bin assignment (PLAZA 5.0)

Genes assigned to this bin (1):
- AET3Gv20639800

MapMan bin: Cell cycle organisation > DNA replication > preinitiation > origin recognition complex > component ORC4
Identifier: 13.2.1.1.4
Parent bin: Cell cycle organisation > DNA replication > preinitiation > origin recognition complex
